# Intestinal immune network for IgA production - Fulmarus glacialis (Northern fulmar)
KEGG pathway fga04672
Organism: Fulmarus glacialis (Northern fulmar) (Eukaryotes > Animals > Birds > other Neoaves)
Projected from a reference pathway through KEGG orthologs, so not all of it need apply to this organism.
Class: Organismal Systems > Immune system

[Interactions and regulation (reference wiring, genes placed by orthology)]
- CD80/104081325 [CD86] activates CD28 by binding.
- TNFSF13B/104079764 [TNFSF13B] activates TNFRSF13B, TNFRSF17 and 104082432 [TNFRSF13C] by binding.
- CXCL12 binds CXCR4.
- CD40LG activates 104084243 [TNFRSF5] by binding.
- 104074218 [ICOSLG] activates 104082885 [ICOS] by binding.
- IL15 binds IL15RA.

[Genes]
- CD80 (104071919): T-lymphocyte activation antigen CD80 [K05412]
- 104081325: T-lymphocyte activation antigen CD86-like [K05413]
- CD28 (104083520): T-cell-specific surface glycoprotein CD28 [K06470]
- IL4 (104079596): interleukin-4 [K05430]
- 104075613: interleukin-5-like [K05428]
- IL6 (104076983): interleukin-6 [K05405]
- IL10 (104080473): interleukin-10 [K05443]
- TNFSF13B (104071786): tumor necrosis factor ligand superfamily member 13B [K05476]
- 104079764: uncharacterized protein LOC104079764 [K05476]
- TNFRSF13B (104078821): tumor necrosis factor receptor superfamily member 13B [K05150]
- TNFRSF17 (104070233): tumor necrosis factor receptor superfamily member 17 [K05153]
- 104082432: tumor necrosis factor receptor superfamily member 13C-like [K05151]
- AICDA (104081375): single-stranded DNA cytosine deaminase [K10989; EC 3.5.4.38]
- 104084243: tumor necrosis factor receptor superfamily member 5-like [K03160]
- CD40LG (104077747): CD40 ligand [K03161]
- 104082885: inducible T-cell costimulator-like [K06713]
- 104074218: ICOS ligand-like [K06710]
- CCR9 (104075453): C-C chemokine receptor type 9 [K04184]
- ITGA4 (104075088): integrin alpha-4 [K06483]
- CXCL12 (104074807): stromal cell-derived factor 1 [K10031]
- CXCR4 (104072040): C-X-C chemokine receptor type 4 [K04189]
- MAP3K14 (104078879): LOW QUALITY PROTEIN: mitogen-activated protein kinase kinase kinase 14 [K04466; EC 2.7.11.25]
- IL15 (104079230): interleukin-15 [K05433]
- IL15RA (104076475): interleukin-15 receptor subunit alpha [K05074]
- 104080475: LOW QUALITY PROTEIN: polymeric immunoglobulin receptor-like [K13073]
